Pathway: Carbon fixation in photosynthetic organisms - Providencia heimbachae
KEGG pathway phei00710
Organism: Providencia heimbachae (Prokaryotes > Bacteria > Enterobacteria > Providencia)
Genes are placed on KEGG's reference pathway by orthology. The organism may not use every step.
Class: Metabolism > Energy metabolism

[CAM (Crassulacean acid metabolism), dark (module M00168, complete in this genome)]
(1) Phosphoenolpyruvate + CO2 => Oxaloacetate. Orthophosphate + Oxaloacetate <=> H2O + Phosphoenolpyruvate + CO2 (R00345, EC 4.1.1.31). Catalysed by phosphoenolpyruvate carboxylase: ppc (NCTC12003_03837).
(2) Oxaloacetate => (S)-Malate. (S)-Malate + NAD+ <=> Oxaloacetate + NADH + H+ (R00342, EC 1.1.1.37). Catalysed by malate dehydrogenase: mdh (NCTC12003_03643).

[Reductive pentose phosphate cycle (Calvin cycle) (module M00165, partly present)]
(1) CO2 + D-Ribulose 1,5-bisphosphate => 3-Phospho-D-glycerate. Reaction R00024. No gene is listed for this step.
(2) 3-Phospho-D-glycerate => 3-Phospho-D-glyceroyl phosphate. ATP + 3-Phospho-D-glycerate <=> ADP + 3-Phospho-D-glyceroyl phosphate (R01512, EC 2.7.2.3). Catalysed by phosphoglycerate kinase: pgk (NCTC12003_00795).
(3) 3-Phospho-D-glyceroyl phosphate => D-Glyceraldehyde 3-phosphate. D-Glyceraldehyde 3-phosphate + Orthophosphate + NAD+ <=> 3-Phospho-D-glyceroyl phosphate + NADH + H+ (R01061, EC 1.2.1.12). Catalysed by glyceraldehyde 3-phosphate dehydrogenase (phosphorylating): gapA (NCTC12003_01880).
(4) D-Glyceraldehyde 3-phosphate <=> Glycerone phosphate (R01015, EC 5.3.1.1). Catalysed by triosephosphate isomerase (TIM): tpiA (NCTC12003_03858).
(5) D-Glyceraldehyde 3-phosphate + Glycerone phosphate => D-Fructose 1,6-bisphosphate. D-Fructose 1,6-bisphosphate <=> Glycerone phosphate + D-Glyceraldehyde 3-phosphate (R01068, EC 4.1.2.13). Catalysed by fructose-bisphosphate aldolase, class II: fbaA (NCTC12003_00796).
(6) D-Fructose 1,6-bisphosphate => D-Fructose 6-phosphate. D-Fructose 1,6-bisphosphate + H2O <=> D-Fructose 6-phosphate + Orthophosphate (R00762, EC 3.1.3.11). Catalysed by fructose-1,6-bisphosphatase II: glpX (NCTC12003_02503); fructose-1,6-bisphosphatase I: fbp (NCTC12003_03647).
(7) D-Fructose 6-phosphate + D-Glyceraldehyde 3-phosphate <=> D-Erythrose 4-phosphate + D-Xylulose 5-phosphate (R01067, EC 2.2.1.1). Catalysed by transketolase: tktA_1 (NCTC12003_00793), tktA_2 (NCTC12003_02384).
(8) D-Erythrose 4-phosphate + Glycerone phosphate => Sedoheptulose 1,7-bisphosphate. Sedoheptulose 1,7-bisphosphate <=> Glycerone phosphate + D-Erythrose 4-phosphate (R01829, EC 4.1.2.13). Catalysed by fructose-bisphosphate aldolase, class II: fbaA.
(9) From the product of step 7: D-Erythrose 4-phosphate + D-Fructose 6-phosphate => Sedoheptulose 7-phosphate + D-Glyceraldehyde 3-phosphate. Sedoheptulose 7-phosphate + D-Glyceraldehyde 3-phosphate <=> D-Erythrose 4-phosphate + D-Fructose 6-phosphate (R08575, EC 2.2.1.2). Catalysed by transaldolase: tal (NCTC12003_00679).
(10) From the product of step 8: Sedoheptulose 1,7-bisphosphate => Sedoheptulose 7-phosphate. Reaction R01845. No gene is listed for this step.
(11) Sedoheptulose 7-phosphate + D-Glyceraldehyde 3-phosphate <=> D-Ribose 5-phosphate + D-Xylulose 5-phosphate (R01641, EC 2.2.1.1). Catalysed by transketolase: tktA_1, tktA_2.
(12) D-Ribose 5-phosphate <=> D-Ribulose 5-phosphate (R01056, EC 5.3.1.6). Catalysed by ribose 5-phosphate isomerase A: rpiA (NCTC12003_01284); ribose 5-phosphate isomerase B: rpiB (NCTC12003_02383).
(13) From the product of step 11: D-Xylulose 5-phosphate => D-Ribulose 5-phosphate. D-Ribulose 5-phosphate <=> D-Xylulose 5-phosphate (R01529, EC 5.1.3.1). Catalysed by ribulose-phosphate 3-epimerase: rpe (NCTC12003_00100).
(14) D-Ribulose 5-phosphate => D-Ribulose 1,5-bisphosphate. Reaction R01523. No gene is listed for this step.

[Further reactions]
- Oxaloacetate => Phosphoenolpyruvate. ATP + Oxaloacetate <=> ADP + Phosphoenolpyruvate + CO2 (R00341, EC 4.1.1.49). Catalysed by phosphoenolpyruvate carboxykinase (ATP): pckA (NCTC12003_00114).
- (S)-Malate <=> Pyruvate + CO2. (S)-Malate + NADP+ <=> Pyruvate + CO2 + NADPH + H+ (R00216, EC 1.1.1.40). Catalysed by malate dehydrogenase (oxaloacetate-decarboxylating)(NADP+): maeB (NCTC12003_01826).

[Modules complete in this genome]
- CAM (Crassulacean acid metabolism), dark (M00168)
